# Amino acid metabolism > degradation > arginine > urease accessory protein activities > urease accessory protein (ureG)

Organism: Musa acuminata
Source: MapMan bin assignment (PLAZA 5.0)

Genes assigned to this bin (2):
- Ma01_g21410
- Ma06_g23480

Identifier: 4.2.1.3.3
Parent bin: Amino acid metabolism > degradation > arginine > urease accessory protein activities
